Organism: Enteroscipio rubneri. Proteins placed by automatic annotation (unreviewed entries).

Sub-pathway: L-leucine from 3-methyl-2-oxobutanoate
Step 1 of 4: 2-isopropylmalate synthase (EC 2.3.3.13). Genes: leuA (C2L71_05910, A0A2K2UBZ8)
  3-methyl-2-oxobutanoate + acetyl-CoA + H2O = (2S)-2-isopropylmalate + CoA + H(+) [RHEA:21524]
Step 2 of 4: 3-isopropylmalate dehydratase (EC 4.2.1.33). Genes: leuD (C2L71_07045, A0A2K2UB61), leuC (C2L71_07040, A0A2K2UBM8)
  (2R,3S)-3-isopropylmalate = (2S)-2-isopropylmalate [RHEA:32287]
Step 3 of 4: 3-isopropylmalate dehydrogenase (EC 1.1.1.85). Genes: leuB (C2L71_07050, A0A2K2UBF2)
  (2R,3S)-3-isopropylmalate + NAD(+) = 4-methyl-2-oxopentanoate + CO2 + NADH [RHEA:32271]
Step 4 of 4: branched-chain-amino-acid transaminase (EC 2.6.1.42). Genes: ilvE (C2L71_05460, A0A2K2UCA1)
  L-isoleucine + 2-oxoglutarate = (S)-3-methyl-2-oxopentanoate + L-glutamate [RHEA:24801]
  L-leucine + 2-oxoglutarate = 4-methyl-2-oxopentanoate + L-glutamate [RHEA:18321]
  L-valine + 2-oxoglutarate = 3-methyl-2-oxobutanoate + L-glutamate [RHEA:24813]

Pathway: L-leucine biosynthesis (amino-acid biosynthesis) in Enteroscipio rubneri.
